Organism: Maritimibacter fusiformis. Proteins placed by automatic annotation (unreviewed entries).

Sub-pathway: S-methyl-5-thio-alpha-D-ribose 1-phosphate from S-methyl-5'-thioadenosine (phosphorylase route)
Step 1 of 1: S-methyl-5'-thioadenosine phosphorylase (EC 2.4.2.28). Genes: mtnP (FVF75_02415, A0A5D0RPN6)
  S-methyl-5'-thioadenosine + phosphate = 5-(methylsulfanyl)-alpha-D-ribose 1-phosphate + adenine [RHEA:11852]

Pathway: L-methionine biosynthesis via salvage pathway (amino-acid biosynthesis) in Maritimibacter fusiformis.
